# F511_18896 targets

Organism: Dorcoceras hygrometricum
Source: PlantRegMap
Method: promoter motif matches that lie in conserved elements or pass the FunTFBS conservation filter

Targets with a functional binding site (FunTFBS) (2):
F511_17456, F511_00424

Targets with a motif in a conserved element (45):
F511_04785, F511_07391, F511_07748, F511_06304, F511_20936, F511_00753, F511_09014, F511_02266, F511_09934, F511_07861, F511_06018, F511_06398, F511_05686, F511_40044, F511_17923, F511_34497, F511_28749, F511_03829, F511_37099, F511_24198, F511_08973, F511_06487, F511_06175, F511_37802, F511_07758,
F511_11452, F511_08076, F511_37297, F511_00718, F511_03395, F511_07611, F511_30987, F511_25355, F511_31719, F511_15091, F511_36023, F511_23535, F511_34695, F511_34498, F511_32538, F511_31721, F511_01410, F511_07393, F511_02915, F511_03252
